Organism: Sphingobium xenophagum. Proteins placed by automatic annotation (unreviewed entries).

Sub-pathway: menaquinol from 1,4-dihydroxy-2-naphthoate
Step 2 of 2: demethylmenaquinone methyltransferase (EC 2.1.1.163); 2-methoxy-6-polyprenyl-1,4-benzoquinol methylase (EC 2.1.1.201). Genes: ubiE (MBESOW_P0698, A0A401IYG2)
  a 2-demethylmenaquinol + S-adenosyl-L-methionine = a menaquinol + S-adenosyl-L-homocysteine + H(+) [RHEA:42640]
  a 2-methoxy-6-(all-trans-polyprenyl)benzene-1,4-diol + S-adenosyl-L-methionine = a 5-methoxy-2-methyl-3-(all-trans-polyprenyl)benzene-1,4-diol + S-adenosyl-L-homocysteine + H(+) [RHEA:28286]

Pathway: menaquinone biosynthesis (quinol/quinone metabolism) in Sphingobium xenophagum.
